A KEGG organism pathway
Organism: Dendrobium catenatum (Eukaryotes > Plants > Monocots > Orchid family)
Derived from the reference map by orthology, which does not show that the pathway is active here.

Reaction sequence 1
1. Dolichyl phosphate => N-Acetyl-D-glucosaminyldiphosphodolichol. UDP-N-acetyl-alpha-D-glucosamine + Dolichyl phosphate <=> UMP + N-Acetyl-D-glucosaminyldiphosphodolichol (R05969, EC 2.7.8.15). Catalysed by UDP-N-acetylglucosamine--dolichyl-phosphate N-acetylglucosaminephosphotransferase: 110100105.
2. N-Acetyl-D-glucosaminyldiphosphodolichol => N,N'-Chitobiosyldiphosphodolichol. UDP-N-acetyl-D-glucosamine + N-Acetyl-D-glucosaminyldiphosphodolichol <=> UDP + N,N'-Chitobiosyldiphosphodolichol (R05970, EC 2.4.1.141). Catalysed by beta-1,4-N-acetylglucosaminyltransferase: 110099708; beta-1,4-N-acetylglucosaminyltransferase: 110108034.
3. N,N'-Chitobiosyldiphosphodolichol => (GlcNAc)2 (Man)1 (PP-Dol)1. GDP-D-mannose + N,N'-Chitobiosyldiphosphodolichol <=> GDP + G00003 (R05972, EC 2.4.1.142). Catalysed by beta-1,4-mannosyltransferase: 110104743.
4. (GlcNAc)2 (Man)1 (PP-Dol)1 => (GlcNAc)2 (Man)2 (PP-Dol)1. GDP-D-mannose + G00003 <=> GDP + G00004 (R05973, EC 2.4.1.132). Catalysed by alpha-1,3/alpha-1,6-mannosyltransferase: 110094921.
5. (GlcNAc)2 (Man)2 (PP-Dol)1 => (GlcNAc)2 (Man)3 (PP-Dol)1. GDP-D-mannose + G00004 <=> GDP + G00005 (R06238, EC 2.4.1.257). Catalysed by alpha-1,3/alpha-1,6-mannosyltransferase: 110094921.
6. (GlcNAc)2 (Man)3 (PP-Dol)1 => (GlcNAc)2 (Man)4 (PP-Dol)1. G00005 + GDP-D-mannose <=> G10526 + GDP (R06127, EC 2.4.1.131). Catalysed by alpha-1,2-mannosyltransferase: 110100471.
7. (GlcNAc)2 (Man)4 (PP-Dol)1 => (GlcNAc)2 (Man)5 (PP-Dol)1. G10526 + GDP-D-mannose <=> G00006 + GDP (R06128, EC 2.4.1.131). Catalysed by alpha-1,2-mannosyltransferase: 110100471.
8. (GlcNAc)2 (Man)5 (PP-Dol)1 => (GlcNAc)2 (Man)6 (PP-Dol)1. Dolichyl phosphate D-mannose + G00006 <=> Dolichyl phosphate + G10595 (R06258, EC 2.4.1.258). Catalysed by alpha-1,3-mannosyltransferase: 110101639.
9. (GlcNAc)2 (Man)6 (PP-Dol)1 => (GlcNAc)2 (Man)7 (PP-Dol)1. Dolichyl phosphate D-mannose + G10595 <=> Dolichyl phosphate + G10596 (R06259, EC 2.4.1.259). Catalysed by alpha-1,2-mannosyltransferase: 110109435.
10. (GlcNAc)2 (Man)7 (PP-Dol)1 => (GlcNAc)2 (Man)8 (PP-Dol)1. Dolichyl phosphate D-mannose + G10596 <=> Dolichyl phosphate + G10597 (R06260, EC 2.4.1.260). Catalysed by alpha-1,6-mannosyltransferase: 110107771.
11. (GlcNAc)2 (Man)8 (PP-Dol)1 => (GlcNAc)2 (Man)9 (PP-Dol)1. Dolichyl phosphate D-mannose + G10597 <=> Dolichyl phosphate + G00007 (R06261, EC 2.4.1.261). Catalysed by alpha-1,2-mannosyltransferase: 110109435.
12. From the substrate of step 1: Dolichyl phosphate => Dolichyl beta-D-glucosyl phosphate. UDP-glucose + Dolichyl phosphate <=> UDP + Dolichyl beta-D-glucosyl phosphate (R01005, EC 2.4.1.117). Catalysed by dolichyl-phosphate beta-glucosyltransferase: 110115116, 110108450.
13. Dolichyl beta-D-glucosyl phosphate + (GlcNAc)2 (Man)9 (PP-Dol)1 => (Glc)1 (GlcNAc)2 (Man)9 (PP-Dol)1. Dolichyl D-glucosyl phosphate + G00007 <=> Dolichyl phosphate + G10598 (R06262, EC 2.4.1.267). Catalysed by alpha-1,3-glucosyltransferase: 110098774.
14. (Glc)1 (GlcNAc)2 (Man)9 (PP-Dol)1 => (Glc)2 (GlcNAc)2 (Man)9 (PP-Dol)1. Dolichyl D-glucosyl phosphate + G10598 <=> Dolichyl phosphate + G10599 (R06263, EC 2.4.1.265). Catalysed by alpha-1,3-glucosyltransferase: 110104760.
15. (Glc)2 (GlcNAc)2 (Man)9 (PP-Dol)1 => (Glc)3 (GlcNAc)2 (Man)9 (PP-Dol)1. Dolichyl D-glucosyl phosphate + G10599 <=> Dolichyl phosphate + G00008 (R06264, EC 2.4.1.256). Catalysed by alpha-1,2-glucosyltransferase: 110105454.

Reaction sequence 2
1. (Glc)3 (GlcNAc)2 (Man)9 (Asn)1 => (Glc)2 (GlcNAc)2 (Man)9 (Asn)1. H2O + G00009 <=> beta-D-Glucose + G00171 (R05979, EC 3.2.1.106). Catalysed by mannosyl-oligosaccharide glucosidase: 110097965.
2. (Glc)2 (GlcNAc)2 (Man)9 (Asn)1 => (Glc)1 (GlcNAc)2 (Man)9 (Asn)1. H2O + G00171 <=> D-Glucose + G00010 (R05980, EC 3.2.1.207). Catalysed by mannosyl-oligosaccharide alpha-1,3-glucosidase: 110097728.
3. (Glc)1 (GlcNAc)2 (Man)9 (Asn)1 => (GlcNAc)2 (Man)9 (Asn)1. H2O + G00010 <=> D-Glucose + G00011 (R05981, EC 3.2.1.207). Catalysed by mannosyl-oligosaccharide alpha-1,3-glucosidase: 110097728.
4. (GlcNAc)2 (Man)9 (Asn)1 => (GlcNAc)2 (Man)8 (Asn)1. H2O + G00011 <=> D-Mannose + G10694 (R06722, EC 3.2.1.209). Catalysed by endoplasmic reticulum Man9GlcNAc2 1,2-alpha-mannosidase: 110116511.
5. (GlcNAc)2 (Man)8 (Asn)1 => (GlcNAc)2 (Man)5 (Asn)1. G10694 + 3 H2O <=> G00012 + 3 D-Mannose (R12479, EC 3.2.1.113). Catalysed by mannosyl-oligosaccharide alpha-1,2-mannosidase: 110110129.

Further reactions
(GlcNAc)3 (Man)5 (Asn)1 => (GlcNAc)3 (Man)3 (Asn)1. G00013 + 2 H2O <=> G00014 + 2 alpha-D-Mannose (R05984, EC 3.2.1.114). Catalysed by alpha-mannosidase II: 110092430.
(GlcNAc)3 (Man)3 (Asn)1 => (GlcNAc)4 (Man)3 (Asn)1. UDP-N-acetyl-D-glucosamine + G00014 <=> UDP + G00015 (R05985, EC 2.4.1.143). Catalysed by alpha-1,6-mannosyl-glycoprotein beta-1,2-N-acetylglucosaminyltransferase: 110094386, 110108165.
(GlcNAc)4 (Man)3 (Asn)1 => (GlcNAc)5 (Man)3 (Asn)1. UDP-N-acetyl-D-glucosamine + G00015 <=> UDP + G00019 (R05986, EC 2.4.1.144). Catalysed by beta-1,4-mannosyl-glycoprotein beta-1,4-N-acetylglucosaminyltransferase: 110114781, 110102613, 110109988, 110099730.
(Glc)3 (GlcNAc)2 (Man)9 (PP-Dol)1 + Protein asparagine => Dolichyl diphosphate + (Glc)3 (GlcNAc)2 (Man)9 (Asn)1. Protein asparagine + G00008 <=> Dolichyl diphosphate + G00009 (R05976, EC 2.4.99.18). Catalysed by dolichyl-diphosphooligosaccharide---protein glycosyltransferase: 110103777, 110109851; dolichyl-diphosphooligosaccharide---protein glycosyltransferase subunit 1 (ribophorin I): 110094962, 110115233; dolichyl-diphosphooligosaccharide---protein glycosyltransferase subunit 2 (ribophorin II): 110112565; dolichyl-diphosphooligosaccharide---protein glycosyltransferase subunit DAD1/OST2: 110112853; dolichyl-diphosphooligosaccharide---protein glycosyltransferase subunit DDOST/WBP1: 110106534, 110095442; dolichyl-diphosphooligosaccharide---protein glycosyltransferase subunit MAGT1/TUSC3: 110093649; oligosaccharyltransferase complex subunit OSTC: 110096309, 110096310; transmembrane protein 258: 110115435.
Dolichol => Dolichyl phosphate. CTP + Dolichol <=> CDP + Dolichyl phosphate (R01018, EC 2.7.1.108). Catalysed by dolichol kinase: 110095483.
GDP-mannose + Dolichyl phosphate => Dolichyl phosphate D-mannose. GDP-mannose + Dolichyl phosphate <=> GDP + Dolichyl phosphate D-mannose (R01009, EC 2.4.1.83). Catalysed by dolichol-phosphate mannosyltransferase: 110108570; dolichol phosphate-mannose biosynthesis regulatory protein: 110114955; dolichol-phosphate mannosyltransferase subunit 3: 110104293.
(GlcNAc)2 (Man)5 (Asn)1 => (GlcNAc)3 (Man)5 (Asn)1. UDP-N-acetyl-D-glucosamine + G00012 <=> UDP + G00013 (R05983, EC 2.4.1.101). Catalysed by alpha-1,3-mannosyl-glycoprotein beta-1,2-N-acetylglucosaminyltransferase: 110100408, 110114943.
Dolichyl diphosphate => Dolichyl phosphate. Dolichyl diphosphate + H2O <=> Dolichyl phosphate + Orthophosphate (R01004, EC 3.6.1.43). Catalysed by dolichyldiphosphatase: 110105923.
Polyprenol => Dolichol. Dolichol + NADP+ <=> Polyprenol + NADPH + H+ (R12299, EC 1.3.1.94). Catalysed by 3-oxo-5-alpha-steroid 4-dehydrogenase 3 / polyprenol reductase: 110110583.
ditrans,polycis-Polyprenal => Dolichal. Dolichal + NADP+ <=> ditrans,polycis-Polyprenal + NADPH + H+ (R13444, EC 1.3.1.94). Catalysed by 3-oxo-5-alpha-steroid 4-dehydrogenase 3 / polyprenol reductase: 110110583.

Interactions and regulation (reference wiring, genes placed by orthology)
110116511 [MAN1B] is linked to 110110129 [MAN1A_C] (relation type not given).
110110129 [MAN1A_C] is linked to 110100408 [MGAT1]/110114943 [MGAT1] (relation type not given).

The pathway described above: N-Glycan biosynthesis - Dendrobium catenatum
KEGG pathway dct00510
Class: Metabolism > Glycan biosynthesis and metabolism

Modules complete in this genome
N-glycan precursor biosynthesis (M00055)
N-glycosylation by oligosaccharyltransferase (M00072)
N-glycan precursor trimming (M00073)
